# RNA processing > organelle machinery > pre-mRNA splicing > plastidial RNA splicing > group-II intron splicing > splicing factor (WSL4)

Organism: Zea mays
Source: MapMan bin assignment (PLAZA 5.0)

Genes assigned to this bin (1):
- LOC100273089 (Pentatricopeptide repeat-containing protein)

Identifier: 16.11.4.1.1.11
Parent bin: RNA processing > organelle machinery > pre-mRNA splicing > plastidial RNA splicing > group-II intron splicing
